Glycolysis in Nicator chloris

Class: Carbohydrate degradation. Proteins placed by automatic annotation (unreviewed entries).

Sub-pathway: D-glyceraldehyde 3-phosphate and glycerone phosphate from D-glucose
Step 1 of 4: hexokinase (EC 2.7.1.1); glucokinase (EC 2.7.1.2). Genes: Hk2_1 (NICCHL_R05797, A0A852I896)
  D-glucose + ATP = D-glucose 6-phosphate + ADP + H(+) [RHEA:17825]
  a D-hexose + ATP = a D-hexose 6-phosphate + ADP + H(+) [RHEA:22740]
Step 1 of 4: hexokinase (EC 2.7.1.1); glucokinase (EC 2.7.1.2). Genes: Hk2_0 (NICCHL_R04550, A0A852HMP8), Hk1_0 (NICCHL_R09812, A0A852I011), Hk1_1 (NICCHL_R09817, A0A852I4N7)
  D-glucose + ATP = D-glucose 6-phosphate + ADP + H(+) [RHEA:17825]
  a D-hexose + ATP = a D-hexose 6-phosphate + ADP + H(+) [RHEA:22740]
  D-fructose + ATP = D-fructose 6-phosphate + ADP + H(+) [RHEA:16125]
Step 1 of 4: hexokinase (EC 2.7.1.1); glucokinase (EC 2.7.1.2); mannokinase (EC 2.7.1.7). Genes: Gck (NICCHL_R02959, A0A852HIY1)
  D-glucose + ATP = D-glucose 6-phosphate + ADP + H(+) [RHEA:17825]
  a D-hexose + ATP = a D-hexose 6-phosphate + ADP + H(+) [RHEA:22740]
  D-fructose + ATP = D-fructose 6-phosphate + ADP + H(+) [RHEA:16125]
  D-mannose + ATP = D-mannose 6-phosphate + ADP + H(+) [RHEA:11028]
Step 2 of 4: glucose-6-phosphate isomerase (EC 5.3.1.9). Genes: Gpi (NICCHL_R05513, A0A852HPE5)
  alpha-D-glucose 6-phosphate = beta-D-fructose 6-phosphate [RHEA:11816]
Step 3 of 4: 6-phosphofructokinase (EC 2.7.1.11). Genes: Pfkm_1 (NICCHL_R04268, A0A852HHJ3), Pfkp_0 (NICCHL_R14020, A0A852HHX7), Pfkm_0 (NICCHL_R04267, A0A852HN21), Pfkl (NICCHL_R06064, A0A852HPU7), Pfkp_1 (NICCHL_R02571, A0A852IJ40)
  beta-D-fructose 6-phosphate + ATP = beta-D-fructose 1,6-bisphosphate + ADP + H(+) [RHEA:16109]
Step 4 of 4: fructose-bisphosphate aldolase (EC 4.1.2.13). Genes: Aldoc (NICCHL_R11356, A0A852HYS6), Aldob (NICCHL_R02461, A0A852I0J8)
  beta-D-fructose 1,6-bisphosphate = D-glyceraldehyde 3-phosphate + dihydroxyacetone phosphate [RHEA:14729]

Sub-pathway: D-glyceraldehyde 3-phosphate from glycerone phosphate
Step 1 of 1: triose-phosphate isomerase (EC 5.3.1.1); methylglyoxal synthase (EC 4.2.3.3). Genes: Tpi1 (NICCHL_R05770, A0A852HL06)
  D-glyceraldehyde 3-phosphate = dihydroxyacetone phosphate [RHEA:18585]
  dihydroxyacetone phosphate = methylglyoxal + phosphate [RHEA:17937]

Sub-pathway: pyruvate from D-glyceraldehyde 3-phosphate
Step 1 of 5: glyceraldehyde-3-phosphate dehydrogenase (phosphorylating) (EC 1.2.1.12); glyceraldehyde-3-phosphate dehydrogenase (NAD(P)(+)) (phosphorylating) (EC 1.2.1.59). Genes: Gapdh (NICCHL_R06284, A0A852HNU7)
  D-glyceraldehyde 3-phosphate + phosphate + NAD(+) = (2R)-3-phospho-glyceroyl phosphate + NADH + H(+) [RHEA:10300]
  S-nitroso-L-cysteinyl-[GAPDH] + L-cysteinyl-[protein] = L-cysteinyl-[GAPDH] + S-nitroso-L-cysteinyl-[protein] [RHEA:66684]
Step 2 of 5: phosphoglycerate kinase (EC 2.7.2.3). Genes: Pgk (NICCHL_R11539, A0A852HGG9)
  (2R)-3-phosphoglycerate + ATP = (2R)-3-phospho-glyceroyl phosphate + ADP [RHEA:14801]
Step 4 of 5: phosphopyruvate hydratase (EC 4.2.1.11). Genes: Eno4 (NICCHL_R09089, A0A852H0L7), Eno1 (NICCHL_R00631, A0A852HZM7)
  (2R)-2-phosphoglycerate = phosphoenolpyruvate + H2O [RHEA:10164]
Step 5 of 5: pyruvate kinase (EC 2.7.1.40). Genes: Pkm (NICCHL_R03313, A0A852HED0)
  pyruvate + ATP = phosphoenolpyruvate + ADP + H(+) [RHEA:18157]

Not placed at a step:
Other members. Genes: Eno2 (NICCHL_R05771, A0A852HMC2)
